Organism: Ceratophyllum demersum
Source: MapMan bin assignment (PLAZA 5.0)

Genes assigned to this bin (2):
- CDE07G0040
- CDE06G1263

MapMan bin: RNA processing > pre-mRNA splicing > spliceosome assembly and disassembly > RNA helicase activities > RNA helicase (Prp28)
Identifier: 16.2.7.1.3
Parent bin: RNA processing > pre-mRNA splicing > spliceosome assembly and disassembly > RNA helicase activities
